1 2 Propanediol Catabolism in Pseudomonas yangmingensis DSM 24213
Subsystem of EMBL GEMs Pseudomonas yangmingensis DSM 24213, a genome-scale metabolic model of Pseudomonas yangmingensis DSM 24213. It holds 3 reactions and 1 gene.
The model file names no subsystems; reactions are grouped by the subsystem or pathway that their identifiers have in BiGG, VMH, KEGG or MetaCyc, so a group may be only a fragment of its pathway.

- (R)-Propane-1,2-diol → H2O + Propanal in the cytosol. R Propane 1 2 diol dehydratase, no gene assigned.
- H+ + NADH + Propanal ⇌ NAD+ + 1-Propanol in the cytosol. Alcohol dehydrogenase Propanal (EC 1.1.1.202), no gene assigned.
- CoA + NAD+ + Propanal ⇌ H+ + NADH + Propanoyl-CoA in the cytosol. Methylmalonate-semialdehyde dehydrogenase (propanol) (EC 1.2.1.87), encoded by WP_093473037.1.